# Phytohormone action > auxin > perception and signal transduction > transcriptional repressor (IAA/AUX)

Organism: Aegilops tauschii
Source: MapMan bin assignment (PLAZA 5.0)

Genes assigned to this bin (28):
AET1Gv20203800, AET1Gv20292100, AET1Gv20303600, AET1Gv20821300, AET1Gv20939400, AET2Gv21112000, AET2Gv21230800, AET3Gv20237600, AET3Gv20267300, AET3Gv20351100, AET3Gv20647200, AET3Gv20662800, AET4Gv20227900, AET4Gv20228100, AET4Gv20447200, AET5Gv20169700, AET5Gv20169800, AET5Gv20730500, AET5Gv20892900, AET5Gv21023800, AET6Gv20919200, AET6Gv20957400, AET7Gv20325900, AET7Gv20326100, AET7Gv20327300,
AET7Gv20802200, AET7Gv20846600, AET7Gv20872900

Identifier: 11.2.2.2
Parent bin: Phytohormone action > auxin > perception and signal transduction
